A KEGG organism pathway
Organism: Rouxiella chamberiensis (Prokaryotes > Bacteria > Enterobacteria > Rouxiella)
Projected from a reference pathway through KEGG orthologs, so not all of it need apply to this organism.

## Reaction sequence 1 (genes listed for only part of it)
Step 1: Geranylgeranyl diphosphate => Prephytoene diphosphate. 2 Geranylgeranyl diphosphate <=> Diphosphate + Prephytoene diphosphate (R02065, EC 2.5.1.32). Catalysed by 15-cis-phytoene synthase: O1V66_03960.
Step 2: Prephytoene diphosphate => 15-cis-Phytoene. Prephytoene diphosphate <=> Diphosphate + 15-cis-Phytoene (R04218, EC 2.5.1.32). Catalysed by 15-cis-phytoene synthase: O1V66_03960.
Step 3: 15-cis-Phytoene => 15,9'-dicis-Phytofluene. Reaction R09653. No gene is listed for this step.
Step 4: 15,9'-dicis-Phytofluene => 9,15,9'-tricis-zeta-Carotene. Reaction R09654. No gene is listed for this step.
Step 5: 9,15,9'-tricis-zeta-Carotene => 9,9'-dicis-zeta-Carotene. Reaction R09655. No gene is listed for this step.
Step 6: 9,9'-dicis-zeta-Carotene => 7,9,9'-tricis-Neurosporene. Reaction R09656. No gene is listed for this step.
Step 7: 7,9,9'-tricis-Neurosporene => 7,9,7',9'-tetracis-Lycopene. Reaction R09658. No gene is listed for this step.
Step 8: 7,9,7',9'-tetracis-Lycopene => Lycopene. Reaction R07512. No gene is listed for this step.
Step 9: From the product of step 2: 15-cis-Phytoene => all-trans-Phytofluene. 15-cis-Phytoene + Acceptor <=> all-trans-Phytofluene + Reduced acceptor (R09692, EC 1.3.99.28, 1.3.99.29, 1.3.99.31). Catalysed by phytoene desaturase: O1V66_03965.
Step 10: all-trans-Phytofluene => all-trans-zeta-Carotene. all-trans-Phytofluene + Acceptor <=> all-trans-zeta-Carotene + Reduced acceptor (R04787, EC 1.3.99.28, 1.3.99.29, 1.3.99.31). Catalysed by phytoene desaturase: O1V66_03965.
Step 11: all-trans-zeta-Carotene => all-trans-Neurosporene. all-trans-zeta-Carotene + Reduced acceptor + Oxygen <=> all-trans-Neurosporene + 2 H2O + Acceptor (R04798, EC 1.3.99.26, 1.3.99.28, 1.3.99.31). Catalysed by phytoene desaturase: O1V66_03965.
Step 12: all-trans-Neurosporene => Lycopene. all-trans-Neurosporene + Reduced acceptor + Oxygen <=> Lycopene + Acceptor + 2 H2O (R04800, EC 1.3.99.26, 1.3.99.31). Catalysed by phytoene desaturase: O1V66_03965.

## Reaction sequence 2 (genes listed for only part of it)
Step 1: Lycopene => gamma-Carotene. Reaction R05341. No gene is listed for this step.
Step 2: gamma-Carotene => beta-Carotene. Reaction R03824. No gene is listed for this step.
Step 3: beta-Carotene => beta-Cryptoxanthin. beta-Carotene + 2 Reduced ferredoxin + H+ + Oxygen <=> beta-Cryptoxanthin + 2 Oxidized ferredoxin + H2O (R07558, EC 1.14.15.24). Catalysed by beta-carotene 3-hydroxylase: O1V66_03955.
Step 4: beta-Cryptoxanthin => Zeaxanthin. beta-Cryptoxanthin + 2 Reduced ferredoxin + H+ + Oxygen <=> Zeaxanthin + 2 Oxidized ferredoxin + H2O (R07559, EC 1.14.15.24). Catalysed by beta-carotene 3-hydroxylase: O1V66_03955.

## Further reactions
  alpha-Carotene => Zeinoxanthin. alpha-Carotene + 2 Reduced ferredoxin + H+ + Oxygen <=> Zeinoxanthin + 2 Oxidized ferredoxin + H2O (R07530, EC 1.14.15.24). Catalysed by beta-carotene 3-hydroxylase: O1V66_03955.
  Canthaxanthin => Phoenicoxanthin. Canthaxanthin + 2 Reduced ferredoxin + H+ + Oxygen <=> Phoenicoxanthin + 2 Oxidized ferredoxin + H2O (R07568, EC 1.14.15.24). Catalysed by beta-carotene 3-hydroxylase: O1V66_03955.
  Phoenicoxanthin => Astaxanthin. Phoenicoxanthin + 2 Reduced ferredoxin + H+ + Oxygen <=> Astaxanthin + 2 Oxidized ferredoxin + H2O (R07572, EC 1.14.15.24). Catalysed by beta-carotene 3-hydroxylase: O1V66_03955.
  Prephytoene diphosphate => 15-cis-Phytoene. Prephytoene diphosphate <=> all-trans-Phytoene + Diphosphate (R07270, EC 2.5.1.32). Catalysed by 15-cis-phytoene synthase: O1V66_03960.
  alpha-Cryptoxanthin => Lutein. alpha-Cryptoxanthin + 2 Reduced ferredoxin + H+ + Oxygen <=> Lutein + 2 Oxidized ferredoxin + H2O (R07851, EC 1.14.15.24). Catalysed by beta-carotene 3-hydroxylase: O1V66_03955.
  Echinenone => 3'-Hydroxyechinenone. Echinenone + 2 Reduced ferredoxin + H+ + Oxygen <=> 3'-Hydroxyechinenone + 2 Oxidized ferredoxin + H2O (R07561, EC 1.14.15.24). Catalysed by beta-carotene 3-hydroxylase: O1V66_03955.
  3'-Hydroxyechinenone => Adonixanthin. 3'-Hydroxyechinenone + 2 Reduced ferredoxin + H+ + Oxygen <=> Adonixanthin + 2 Oxidized ferredoxin + H2O (R07569, EC 1.14.15.24). Catalysed by beta-carotene 3-hydroxylase: O1V66_03955.
  Echinenone => 3-Hydroxyechinenone. Echinenone + 2 Reduced ferredoxin + H+ + Oxygen <=> 3-Hydroxyechinenone + 2 Oxidized ferredoxin + H2O (R07562, EC 1.14.15.24). Catalysed by beta-carotene 3-hydroxylase: O1V66_03955.
  3-Hydroxyechinenone => Adonixanthin. 3-Hydroxyechinenone + 2 Reduced ferredoxin + H+ + Oxygen <=> Adonixanthin + 2 Oxidized ferredoxin + H2O (R07570, EC 1.14.15.24). Catalysed by beta-carotene 3-hydroxylase: O1V66_03955.
  Zeaxanthin => Zeaxanthin diglucoside. Zeaxanthin + 2 UDP-glucose <=> Zeaxanthin diglucoside + 2 UDP (R07574, EC 2.4.1.276). Catalysed by zeaxanthin glucosyltransferase: O1V66_03975.

Name of this pathway: Carotenoid biosynthesis - Rouxiella chamberiensis
KEGG pathway rcb00906
Class: Metabolism > Metabolism of terpenoids and polyketides

## Modules complete in this genome
  Lycopene biosynthesis, geranylgeranyl-PP => lycopene (M00097)
